Coenzyme A biosynthesis in Pseudidiomarina insulisalsae

Class: Cofactor biosynthesis. Proteins placed by automatic annotation (unreviewed entries).

Sub-pathway: CoA from (R)-pantothenate
Step 1 of 5: pantothenate kinase (EC 2.7.1.33). Genes: coaX (CWI71_06265, A0A432YHN1)
  (R)-pantothenate + ATP = (R)-4'-phosphopantothenate + ADP + H(+) [RHEA:16373]
Step 3 of 5: phosphopantothenoylcysteine decarboxylase (EC 4.1.1.36); phosphopantothenate--cysteine ligase (CTP) (EC 6.3.2.5). Genes: coaBC (CWI71_02040, A0A432YPX7)
  N-[(R)-4-phosphopantothenoyl]-L-cysteine + H(+) = (R)-4'-phosphopantetheine + CO2 [RHEA:16793]
  (R)-4'-phosphopantothenate + L-cysteine + CTP = N-[(R)-4-phosphopantothenoyl]-L-cysteine + CMP + diphosphate + H(+) [RHEA:19397]
Step 4 of 5: pantetheine-phosphate adenylyltransferase (EC 2.7.7.3). Genes: coaD (CWI71_01880, A0A432YPF2)
  (R)-4'-phosphopantetheine + ATP + H(+) = 3'-dephospho-CoA + diphosphate [RHEA:19801]
Step 5 of 5: dephospho-CoA kinase (EC 2.7.1.24). Genes: coaE (CWI71_03405, A0A432YP22)
  3'-dephospho-CoA + ATP = ADP + CoA + H(+) [RHEA:18245]
